Pathway: Phosphotransferase system (PTS) - Hankyongella ginsenosidimutans
KEGG pathway hgn02060
Organism: Hankyongella ginsenosidimutans (Prokaryotes > Bacteria > Alphaproteobacteria > Hankyongella)
Projected from a reference pathway through KEGG orthologs, so not all of it need apply to this organism.
Only part of this genome's gene assignments is listed here.
Class: Environmental Information Processing > Membrane transport

Genes
- ptsP (E6W36_06530): phosphotransferase system, enzyme I, PtsP [K08484; EC 2.7.3.9]
